# Nonribosomal peptide structures - Pectobacterium actinidiae
KEGG pathway pacb01054
Organism: Pectobacterium actinidiae (Prokaryotes > Bacteria > Enterobacteria > Pectobacterium)
Derived from the reference map by orthology, which does not show that the pathway is active here.
Class: Metabolism > Metabolism of terpenoids and polyketides

Genes
* M9782_09415: amino acid racemase [K01779; EC 5.1.1.13]
* M9782_09550: amino acid racemase [K01779; EC 5.1.1.13]
* M9782_14500: amino acid racemase [K01779; EC 5.1.1.13]
